MapMan bin: Coenzyme metabolism > FMN/FAD biosynthesis > FAD synthetase (RibF)
Species: Beta vulgaris
Database: MapMan bin assignment (PLAZA 5.0)
Identifier: 7.10.11
Parent bin: Coenzyme metabolism > FMN/FAD biosynthesis

Genes assigned to this bin (1):
- EL10Ac9g22981
